Aminoacyl-tRNA biosynthesis - Brevundimonas staleyi
KEGG pathway bsta00970
Organism: Brevundimonas staleyi (Prokaryotes > Bacteria > Alphaproteobacteria > Brevundimonas)
Projected from a reference pathway through KEGG orthologs, so not all of it need apply to this organism.
Class: Genetic Information Processing > Translation

[Reactions]
- L-Asparaginyl-tRNA(Asn) => L-Aspartyl-tRNA(Asn). L-Asparaginyl-tRNA(Asn) + L-Glutamate + Orthophosphate + ADP <=> L-Aspartyl-tRNA(Asn) + L-Glutamine + ATP + H2O (R04212, EC 6.3.5.6). Catalysed by aspartyl-tRNA(Asn)/glutamyl-tRNA(Gln) amidotransferase subunit A: gatA (ACETK8_09365); aspartyl-tRNA(Asn)/glutamyl-tRNA(Gln) amidotransferase subunit B: gatB (ACETK8_13805); aspartyl-tRNA(Asn)/glutamyl-tRNA(Gln) amidotransferase subunit C: gatC (ACETK8_09370).
- Glutaminyl-tRNA => L-Glutamyl-tRNA(Gln). Glutaminyl-tRNA + L-Glutamate + Orthophosphate + ADP <=> L-Glutamyl-tRNA(Gln) + L-Glutamine + ATP + H2O (R03905, EC 6.3.5.7). Catalysed by aspartyl-tRNA(Asn)/glutamyl-tRNA(Gln) amidotransferase subunit A: gatA; aspartyl-tRNA(Asn)/glutamyl-tRNA(Gln) amidotransferase subunit B: gatB; aspartyl-tRNA(Asn)/glutamyl-tRNA(Gln) amidotransferase subunit C: gatC.
- L-Glutamate => L-Glutamyl-tRNA(Glu). tRNA(Glu) + L-Glutamate + ATP <=> L-Glutamyl-tRNA(Glu) + Diphosphate + AMP (R05578, EC 6.1.1.17). Catalysed by glutamyl-tRNA synthetase: gltX (ACETK8_11560), gltX (ACETK8_12035).

[Other genes on the map]
- ACETK8_02775: tRNA-Ala [K14218]
- ACETK8_03740: tRNA-Ala [K14218]
- ACETK8_06745: tRNA-Ala [K14218]
- ACETK8_19150: tRNA-Ala [K14218]
- ACETK8_00245: tRNA-Arg [K14219]
- ACETK8_03930: tRNA-Arg [K14219]
- ACETK8_05580: tRNA-Arg [K14219]
- ACETK8_11155: tRNA-Arg [K14219]
- ACETK8_11875: tRNA-Asn [K14220]
- ACETK8_14110: tRNA-Asp [K14221]
- ACETK8_11865: tRNA-Cys [K14222]
- ACETK8_09990: tRNA-Gln [K14223]
- ACETK8_11130: tRNA-Glu [K14224]
- ACETK8_01215: tRNA-Gly [K14225]
- ACETK8_03760: tRNA-Gly [K14225]
- ACETK8_12460: tRNA-Gly [K14225]
- ACETK8_08440: tRNA-His [K14226]
- ACETK8_03735: tRNA-Ile [K14227]
- ACETK8_06740: tRNA-Ile [K14227]
- ACETK8_03805: tRNA-Leu [K14228]
- ACETK8_08300: tRNA-Leu [K14228]
- ACETK8_11780: tRNA-Leu [K14228]
- ACETK8_16460: tRNA-Leu [K14228]
- ACETK8_19235: tRNA-Leu [K14228]
- ACETK8_15365: tRNA-Lys [K14229]
- ACETK8_15685: tRNA-Lys [K14229]
- ACETK8_03490: tRNA-Met [K14230]
- ACETK8_03755: tRNA-Met [K14230]
- ACETK8_06760: tRNA-Met [K14230]
- ACETK8_16665: tRNA-Ile [K14230]
- ACETK8_08420: tRNA-Phe [K14231]
- ACETK8_09985: tRNA-Pro [K14232]
- ACETK8_10405: tRNA-Pro [K14232]
- ACETK8_11145: tRNA-Pro [K14232]
- ACETK8_08185: tRNA-Ser [K14233]
- ACETK8_11490: tRNA-Ser [K14233]
- ACETK8_14230: tRNA-Ser [K14233]
- ACETK8_17010: tRNA-Ser [K14233]
- ACETK8_02345: tRNA-Thr [K14234]
- ACETK8_08375: tRNA-Thr [K14234]
- ACETK8_12790: tRNA-Thr [K14234]
- ACETK8_16285: tRNA-Trp [K14235]
- ACETK8_12465: tRNA-Tyr [K14236]
- ACETK8_04085: tRNA-Val [K14237]
- ACETK8_12620: tRNA-Val [K14237]
- ACETK8_14145: tRNA-Val [K14237]
